# Biosynthesis of unsaturated fatty acids - Aspergillus nidulans
KEGG pathway ani01040
Organism: Aspergillus nidulans (Eukaryotes > Fungi > Ascomycetes > Eurotiomycetes)
Projected from a reference pathway through KEGG orthologs, so not all of it need apply to this organism.
Class: Metabolism > Lipid metabolism

[beta-Oxidation, peroxisome, VLCFA (module M00861, partly present)]
1) (6Z,9Z,12Z,15Z,18Z,21Z)-Tetracosahexaenoyl-CoA => (2E,6Z,9Z,12Z,15Z,18Z,21Z)-Tetracosaheptaenoyl-CoA. (6Z,9Z,12Z,15Z,18Z,21Z)-Tetracosahexaenoyl-CoA + Oxygen <=> (2E,6Z,9Z,12Z,15Z,18Z,21Z)-Tetracosaheptaenoyl-CoA + Hydrogen peroxide (R07934, EC 1.3.3.6). Catalysed by acyl-CoA oxidase: ANIA_06752.
2) (2E,6Z,9Z,12Z,15Z,18Z,21Z)-Tetracosaheptaenoyl-CoA => (3R,6Z,9Z,12Z,15Z,18Z,21Z)-3-Hydroxytetracosahexaenoyl-CoA. Reaction R07935. No gene is listed for this step.
3) (3R,6Z,9Z,12Z,15Z,18Z,21Z)-3-Hydroxytetracosahexaenoyl-CoA => (6Z,9Z,12Z,15Z,18Z,21Z)-3-Oxotetracosahexaenoyl-CoA. Reaction R07936. No gene is listed for this step.
4) (6Z,9Z,12Z,15Z,18Z,21Z)-3-Oxotetracosahexaenoyl-CoA => (4Z,7Z,10Z,13Z,16Z,19Z)-Docosahexaenoyl-CoA. (4Z,7Z,10Z,13Z,16Z,19Z)-Docosahexaenoyl-CoA + Acetyl-CoA <=> CoA + (6Z,9Z,12Z,15Z,18Z,21Z)-3-Oxotetracosahexaenoyl-CoA (R07937, EC 2.3.1.16, 2.3.1.176). Catalysed by acetyl-CoA acyltransferase 1: ANIA_04009, ANIA_05646, ANIA_05698; sterol carrier protein 2: ANIA_01840, ANIA_04353.
5) New starting compound: (6Z,9Z,12Z,15Z,18Z)-Tetracosapentaenoyl-CoA => (2E,6Z,9Z,12Z,15Z,18Z)-Tetracosahexaenoyl-CoA. (6Z,9Z,12Z,15Z,18Z)-Tetracosapentaenoyl-CoA + Oxygen <=> (2E,6Z,9Z,12Z,15Z,18Z)-Tetracosahexaenoyl-CoA + Hydrogen peroxide (R07950, EC 1.3.3.6). Catalysed by acyl-CoA oxidase: ANIA_06752.
6) (2E,6Z,9Z,12Z,15Z,18Z)-Tetracosahexaenoyl-CoA => (3R,6Z,9Z,12Z,15Z,18Z)-3-Hydroxytetracosapentaenoyl-CoA. Reaction R07951. No gene is listed for this step.
7) (3R,6Z,9Z,12Z,15Z,18Z)-3-Hydroxytetracosapentaenoyl-CoA => (6Z,9Z,12Z,15Z,18Z)-3-Oxotetracosapentaenoyl-CoA. Reaction R07952. No gene is listed for this step.
8) (6Z,9Z,12Z,15Z,18Z)-3-Oxotetracosapentaenoyl-CoA => (4Z,7Z,10Z,13Z,16Z)-Docosapentaenoyl-CoA. (4Z,7Z,10Z,13Z,16Z)-Docosapentaenoyl-CoA + Acetyl-CoA <=> CoA + (6Z,9Z,12Z,15Z,18Z)-3-Oxotetracosapentaenoyl-CoA (R07953, EC 2.3.1.16, 2.3.1.176). Catalysed by acetyl-CoA acyltransferase 1: ANIA_04009, ANIA_05646, ANIA_05698; sterol carrier protein 2: ANIA_01840, ANIA_04353.

[Further reactions]
- Palmitoyl-CoA => 3-Oxostearoyl-CoA + CO2 + CoA. Malonyl-CoA + Palmitoyl-CoA <=> 3-Oxostearoyl-CoA + CoA + CO2 (R07758, EC 2.3.1.199). Catalysed by fatty acid elongase 3: ANIA_08117, ANIA_06435.
- 3-Oxostearoyl-CoA + NADPH + H+ => NADP+ + 3-Hydroxyoctadecanoyl-CoA. 3-Oxostearoyl-CoA + NADPH + H+ <=> 3-Hydroxyoctadecanoyl-CoA + NADP+ (R07759, EC 1.1.1.330). Catalysed by 17beta-estradiol 17-dehydrogenase / very-long-chain 3-oxoacyl-CoA reductase: ANIA_05861.
- 3-Hydroxyoctadecanoyl-CoA => (2E)-Octadecenoyl-CoA. 3-Hydroxyoctadecanoyl-CoA <=> (2E)-Octadecenoyl-CoA + H2O (R07760, EC 4.2.1.134). Catalysed by very-long-chain (3R)-3-hydroxyacyl-CoA dehydratase: ANIA_05000.
- NADPH + H+ + (2E)-Octadecenoyl-CoA => Stearoyl-CoA. (2E)-Octadecenoyl-CoA + NADPH + H+ <=> Stearoyl-CoA + NADP+ (R07761, EC 1.3.1.93). Catalysed by very-long-chain enoyl-CoA reductase: ANIA_01968.
- Stearoyl-CoA => Oleoyl-CoA. Stearoyl-CoA + 2 Ferrocytochrome b5 + Oxygen + 2 H+ <=> Oleoyl-CoA + 2 Ferricytochrome b5 + 2 H2O (R02222, EC 1.14.19.1). Catalysed by stearoyl-CoA desaturase (Delta-9 desaturase): ANIA_04135, ANIA_06731.
- Links Oleoyl-CoA and Linoleoyl-CoA. Oleoyl-CoA + 2 Ferrocytochrome b5 + Oxygen + 2 H+ <=> Linoleoyl-CoA + 2 Ferricytochrome b5 + 2 H2O (R11043, EC 1.14.19.6). Catalysed by omega-6 fatty acid desaturase / acyl-lipid omega-6 desaturase (Delta-12 desaturase): ANIA_01037.
- Links Linoleoyl-CoA and (9Z,12Z,15Z)-Octadecatrienoyl-CoA. Linoleoyl-CoA + 2 Ferrocytochrome b5 + Oxygen + 2 H+ <=> (9Z,12Z,15Z)-Octadecatrienoyl-CoA + 2 Ferricytochrome b5 + 2 H2O (R12205, EC 1.14.19.-). Catalysed by bifunctional Delta-12/omega-3 fatty acid desaturase: ANIA_07204.
- Palmitoyl-CoA => Palmitoleoyl-CoA. Palmitoyl-CoA + 2 Ferrocytochrome b5 + Oxygen + 2 H+ <=> Palmitoleoyl-CoA + 2 Ferricytochrome b5 + 2 H2O (R12173, EC 1.14.19.1). Catalysed by stearoyl-CoA desaturase (Delta-9 desaturase): ANIA_04135, ANIA_06731.

[Modules complete in this genome]
- Fatty acid elongation in endoplasmic reticulum (M00415)
